A KEGG organism pathway
Organism: Hippoglossus hippoglossus (Atlantic halibut) (Eukaryotes > Animals > Fishes > other Teleostei)
Projected from a reference pathway through KEGG orthologs, so not all of it need apply to this organism.

## Genes
* psmc5 (117752442): 26S proteasome regulatory subunit 8 isoform X1 [K03066]
* 117752553: proteasome activator subunit 4 [K06699]
* psme3 (117752849): proteasome activator complex subunit 3 [K06698]
* psmd11b (117753008): 26S proteasome non-ATPase regulatory subunit 11B [K03036]
* psme2 (117753672): proteasome activator complex subunit 2 isoform X1 [K06697]
* psme1 (117754063): proteasome activator complex subunit 1 isoform X1 [K06696]
* pomp (117754104): proteasome maturation protein [K11599]
* psma6a (117755645): proteasome subunit alpha type-6a [K02730; EC 3.4.25.1]
* 117755662: proteasome subunit alpha type-4 [K02728; EC 3.4.25.1]
* 117755746: proteasome subunit alpha type-3 [K02727; EC 3.4.25.1]
* psmc3 (117756943): 26S proteasome regulatory subunit 6A [K03065]
* psmc2 (117757113): 26S proteasome regulatory subunit 7 [K03061]
* psmc1b (117758295): proteasome 26S subunit, ATPase 1b [K03062]
* 117758537: proteasome subunit alpha type-6 [K02730; EC 3.4.25.1]
* psmc6 (117758638): 26S proteasome regulatory subunit 10B [K03064]
* psmd13 (117759163): 26S proteasome non-ATPase regulatory subunit 13 [K03039]
* psmb1 (117759184): proteasome subunit beta type-1 [K02732; EC 3.4.25.1]
* psmd14 (117759267): 26S proteasome non-ATPase regulatory subunit 14 [K03030]
* psmd1 (117760123): 26S proteasome non-ATPase regulatory subunit 1 isoform X1 [K03032]
* 117760529: proteasome subunit beta type-11-like [K11598; EC 3.4.25.1]
* psmd12 (117760606): 26S proteasome non-ATPase regulatory subunit 12 [K03035]
* psma5 (117761494): proteasome subunit alpha type-5 [K02729; EC 3.4.25.1]
* psmf1 (117762224): proteasome inhibitor PI31 subunit [K06700]
* psmd6 (117762233): 26S proteasome non-ATPase regulatory subunit 6 [K03037]
* psmd7 (117763459): 26S proteasome non-ATPase regulatory subunit 7 [K03038]
* psma1 (117763685): proteasome subunit alpha type-1 [K02725; EC 3.4.25.1]
* psma4 (117763686): proteasome subunit alpha type-4 [K02728; EC 3.4.25.1]
* 117764224: 26S proteasome regulatory subunit N13 [K06691]
* 117764250: 26S proteasome regulatory subunit N13 [K06691]
* psmd3 (117766132): 26S proteasome non-ATPase regulatory subunit 3 [K03033]
* 117766543: 26S proteasome regulatory subunit N6 [K03036]
* psmb3 (117768243): proteasome subunit beta type-3 [K02735; EC 3.4.25.1]
* psmd9 (117768299): 26S proteasome non-ATPase regulatory subunit 9 [K06693]
* psmb2 (117770364): proteasome subunit beta type-2 isoform X1 [K02734; EC 3.4.25.1]
* 117770597: 26S proteasome regulatory subunit N10 [K03029]
* psmb4 (117770813): proteasome subunit beta type-4 [K02736; EC 3.4.25.1]
* psmb8a (117770991): proteasome subunit beta type-8 [K02740; EC 3.4.25.1]
* psmb13a (117770992): proteasome 20S subunit beta 13a [K02739; EC 3.4.25.1]
* psmb12 (117771000): proteasome 20S subunit beta 12 [K02738; EC 3.4.25.1]
* psmb9a (117771001): proteasome subunit beta type-9 [K02741; EC 3.4.25.1]
* psmb10 (117771435): proteasome subunit beta type-10 [K02739; EC 3.4.25.1]
* psmb7 (117771936): proteasome subunit beta type-7 [K02739; EC 3.4.25.1]
* 117772631: proteasome subunit alpha type-6-like [K02730; EC 3.4.25.1]
* psmd2 (117772709): 26S proteasome non-ATPase regulatory subunit 2 [K03028]
* psmd8 (117772858): 26S proteasome non-ATPase regulatory subunit 8 [K03031]
* psme4a (117775333): proteasome activator complex subunit 4A isoform X1 [K06699]
* 117776747: 26S proteasome regulatory subunit N10 [K03029]
* psmc4 (117777311): 26S proteasome regulatory subunit 6B [K03063]
* psma2 (117777549): proteasome subunit alpha type-2 [K02726; EC 3.4.25.1]
* psmb11a (117778329): proteasome subunit beta type-11a [K11598; EC 3.4.25.1]
* psma8 (117778787): proteasome subunit alpha-type 8 [K02731; EC 3.4.25.1]
* psmb5 (117778940): proteasome subunit beta type-5 [K02737; EC 3.4.25.1]
* psmb6 (117779238): proteasome subunit beta type-6 [K02738; EC 3.4.25.1]

This pathway is Proteasome - Hippoglossus hippoglossus (Atlantic halibut).
KEGG pathway hhip03050
Class: Genetic Information Processing > Folding, sorting and degradation

The proteasome is a protein-destroying apparatus involved in many essential cellular functions, such as regulation of cell cycle, cell differentiation, signal transduction pathways, antigen processing for appropriate immune responses, stress signaling, inflammatory responses, and apoptosis. It is capable of degrading a variety of cellular proteins in a rapid and timely fashion and most substrate proteins are modified by ubiquitin before their degradation by the proteasome. The proteasome is a large protein complex consisting of a proteolytic core called the 20S particle and ancillary factors that regulate its activity in various ways. The most common form is the 26S proteasome containing one 20S core particle and two 19S regulatory particles that enable the proteasome to degrade ubiquitinated proteins by an ATP-dependent mechanism. Another form is the immunoproteasome containing two 11S regulatory particles, PA28 alpha and PA28 beta, which are induced by interferon gamma under the conditions of intensified immune response. Other regulatory particles include PA28 gamma and PA200. Although PA28 gamma also belongs to a family of activators of the 20S proteasome, it is localized within the nucleus and forms a homoheptamer. PA28 gamma has been implicated in the regulation of cell cycle progression and apoptosis. PA200 has been identified as a large nuclear protein that stimulates proteasomal hydrolysis of peptides.

## Related pathways
* Ubiquitin mediated proteolysis
